One subsystem of Hypericibacter-adhaerens (paromita98/RECONSTRUCTION-OF-GENOME-SCALE-METABOLIC-MODEL), a genome-scale metabolic model of Hypericibacter adhaerens: 8 reactions and 6 genes.

1. 4-Coumarate:CoA ligase (AMP-forming), EC 6.2.1.12
   ATP + CoA + 4-Coumarate => PPi + H+ + AMP + 4-Coumaroyl-CoA  (cytosol)
   Genes: NZ_CP042582_1_5336365_5334329

2. Caffeate:CoA ligase (AMP-forming), EC 6.2.1.12
   ATP + CoA + Caffeate => PPi + H+ + AMP + Caffeoyl-CoA  (cytosol)
   Genes: NZ_CP042582_1_5336365_5334329

3. Ferulate:CoA ligase (AMP-forming), EC 6.2.1.34
   ATP + CoA + Ferulate => PPi + H+ + AMP + Feruloyl-CoA  (cytosol)
   Genes: NZ_CP042582_1_1697096_1695576 or NZ_CP042582_1_2028288_2026864 or NZ_CP042582_1_4995537_4996955 or NZ_CP042582_1_5336365_5334329 or NZ_CP042582_1_5761591_5760182

4. Sinapate:CoA ligase (AMP-forming), EC 6.2.1.12
   ATP + CoA + Sinapate => PPi + H+ + AMP + Sinapoyl-CoA  (cytosol)
   Genes: NZ_CP042582_1_5336365_5334329

5. trans-Cinnamate:CoA ligase (AMP-forming), EC 6.2.1.12
   ATP + CoA + (E)-Cinnamate => PPi + H+ + AMP + Cinnamoyl-CoA  (cytosol)
   Genes: NZ_CP042582_1_5336365_5334329

6. vanillin:NAD oxidoreductase, EC 1.2.1.67
   H2O + NAD + Vanillin => 2 H+ + NADH + Vanillate  (cytosol)
   Genes: NZ_CP042582_1_721855_720698

7. 4-coumarate:CoA ligase (AMP-forming), EC 6.2.1.12
   ATP + CoA + 5-Hydroxyferulate => PPi + AMP + 5-Hydroxyferuloyl-CoA  (cytosol)
   Genes: NZ_CP042582_1_5336365_5334329

8. Vanillin: NAD oxidoreductase (34dhbald), EC 1.2.1.67
   H2O + NAD + Protocatechualdehyde <=> H+ + NADH + Protocatechuate  (cytosol)
   Genes: NZ_CP042582_1_721855_720698

Subsystem: trans-caffeate degradation (aerobic)